Pathway: Autophagy - other - Gavia stellata (red-throated loon)
KEGG pathway gste04136
Organism: Gavia stellata (red-throated loon) (Eukaryotes > Animals > Birds > other Neoaves)
The steps and any description are KEGG's general ones. This genome's genes are matched to them by orthology.
Only part of this genome's gene assignments is listed here.
Class: Cellular Processes > Transport and catabolism

Autophagy is a degradative pathway for the removal of cytoplasmic materials in eukaryotic cells, and is characterized by the formation of a double-membrane structure called the autophagosome, either in a housekeeping capacity or during stress and senescence. The process of autophagy could be divided into several stages: induction, vesicle nucleation, elongation and closure, and fusion and digestion. Most essential autophagic machineries are conserved throughout eukaryotes (see map04140 for animals and map04138 for fungi). This map is for other eukaryotes including plants and protists, where autophagy related genes (ATGs) play similar roles in the life cycle. However, autophagy has been relatively less studied in lower eukaryotes.

Interactions and regulation (reference wiring, genes placed by orthology):
* Key: -> activation, -| inhibition, => induced expression, =| repressed expression, --- binding, -+- dissociation, ..> indirect effect, -/- lost interaction, ... state change.
* RPTOR --- MTOR
* MTOR --- MLST8
* the complex of RPTOR + MTOR + MLST8 -| the complex of ULK2 + ATG13 + ATG101 (phosphorylation)
* the complex of RPTOR + MTOR + MLST8 -> IGBP1
* IGBP1 -> PPP2CA/PPP2CB
* PPP2CA/PPP2CB -| the complex of ULK2 + ATG13 + ATG101 (dephosphorylation)
* ULK2 -> ATG13
* ATG13 --- ATG101
* PIK3C3 -> 1-Phosphatidyl-D-myo-inositol (phosphorylation)
* ATG16L1 --- ATG5
* the complex of ATG16L1 + ATG5 -> GABARAPL2/GABARAPL1 (indirect effect)
* the complex of ATG16L1 + ATG5 -> ATG3
* ATG3 -> GABARAPL2/GABARAPL1
* ATG4C/ATG4A/ATG4B -> GABARAPL2/GABARAPL1
* ATG4C/ATG4A/ATG4B -| the complex of GABARAPL2/GABARAPL1 + Phosphatidylethanolamine
* ATG7 -> GABARAPL2/GABARAPL1

Genes:
* PIK3C3 (104250711): phosphatidylinositol 3-kinase [K00914; EC 2.7.1.137]
* PPP2CA (104251996): serine/threonine-protein phosphatase 2A catalytic subunit alpha isoform [K04382; EC 3.1.3.16]
* PPP2CB (104252625): serine/threonine-protein phosphatase 2A catalytic subunit beta isoform-like [K04382; EC 3.1.3.16]
* MTOR (104256593): LOW QUALITY PROTEIN: serine/threonine-protein kinase mTOR [K07203; EC 2.7.11.1]
* RPTOR (104263786): regulatory associated protein of mTOR [K07204]
* MLST8 (104261490): target of rapamycin complex subunit LST8 [K08266]
* ULK2 (104258349): serine/threonine-protein kinase ULK2 [K08269; EC 2.7.11.1]
* ATG13 (104264128): autophagy-related protein 13 [K08331]
* PIK3R4 (104264898): phosphoinositide 3-kinase regulatory subunit 4 [K08333; EC 2.7.11.1]
* BECN1 (104252211): beclin [K08334]
* ATG7 (104251453): ubiquitin-like modifier-activating enzyme ATG7 [K08337]
* ATG5 (104253925): autophagy-related protein 5 [K08339]
* GABARAPL2 (104252980): GABA(A) receptor-associated protein [K08341]
* GABARAPL1 (104258908): GABA(A) receptor-associated protein [K08341]
* ATG4C (104251024): cysteine protease ATG4 [K08342; EC 3.4.22.-]
* ATG4A (104251337): cysteine protease ATG4 [K08342; EC 3.4.22.-]
* ATG4B (104251362): cysteine protease ATG4 [K08342; EC 3.4.22.-]
* ATG3 (104259118): ubiquitin-like-conjugating enzyme ATG3 [K08343]
* IGBP1 (104264712): immunoglobulin-binding protein 1 [K17606]
* ATG16L1 (104251332): autophagy-related protein 16-1 [K17890]
* ATG2B (104258006): autophagy-related protein 2 [K17906]
* ATG9A (104262511): autophagy-related protein 9 [K17907]
* WIPI2 (104251923): autophagy-related protein 18 [K17908]
* WIPI1 (104256698): autophagy-related protein 18 [K17908]
* ATG101 (104251450): autophagy-related protein 101 [K19730]
